HOXB9: predicted functional interactions
Reactome functional interaction network. Organism: Homo sapiens.

HOXB9 has a predicted functional interaction (classifier score) with CRX (0.94), FEV (0.91), FOXC1 (0.89), FOXD3 (0.91), FOXE1 (0.91), FOXK2 (0.91), HOPX (0.92), HOXA1 (0.96), HOXA10 (0.93), HOXB1 (0.94), HOXD10 (0.91), HOXD4 (0.91), SFMBT1 (0.89), SOX2 (0.89), SPZ1 (0.91), TEAD2 (0.91), TET2 (0.89), TLX3 (0.92), ZNF408 (0.93).